Organism: Panicum virgatum
Source: SwitchgrassCyc enzyme list, placed on PMN pathways by enzyme name (computationally predicted pathway/genome database)

Steps:
1. UDP-α-D-xylose <=> UDP-β-L-arabinopyranose (EC 5.1.3.5)
   enzyme: UDP-xylose 4-epimerase, encoded by Pavir.7KG347500, Pavir.2KG051700, Pavir.9KG554500, Pavir.7NG394600, Pavir.9NG684100, Pavir.8NG089500, Pavir.2NG035300

Genes (7): Pavir.7KG347500, Pavir.2KG051700, Pavir.9KG554500, Pavir.7NG394600, Pavir.9NG684100, Pavir.8NG089500, Pavir.2NG035300

This is the pathway UDP-β-L-arabinose biosynthesis I (from UDP-α-D-xylose)

Identifier: PWY-63
Synonyms: UDP-L-arabinose biosynthesis (de novo synthesis); UDP-L-arabinose biosynthesis I (from UDP-xylose)
Pathway class: UDP-sugar Biosynthesis
Part of: UDP-sugars interconversion
Linked pathways: UDP-α-D-xylose -> UDP-α-D-xylose biosynthesis
Evidence in the reference record: computational

Summary (from the reference record of this pathway):
General Information: L-Arabinose, the 4-epimer of D-xylose, is a monosaccharide found primarily in plants. It is mainly present in cell wall polymers such as pectic (rhamnogalacturonan I, rhamnogalacturonan II) and hemicellulosic (xylan, xyloglucan) components, as well as in the glycosyl-moieties of proteins such as arabinogalactan proteins and extensions [PMID 10517829, 10640355]. Although little is known of the incorporation of arabinose into these polymers or the contribution of the arabinosyl-substituents to the functions of the wall polymers, it has been demonstrated that arabinose-containing polymers are derived from UDP-L-arabinose, the activated sugar used by arabinosyltransferases. The formation of UDP-L-arabinose occurs via two routes: a) the de novo synthesis route (this pathway) involves the epimerisation of UDP-D-xylose by a UDP-D-xylose 4-epimerase, and b) a salvage pathway leading to the formation of UDP-L-arabinose from free arabinose (UDP-β-L-arabinose biosynthesis II (from β-L-arabinose)). Key Notes on the Enzymes: Few UDP-D-xylose 4-epimerases have been described in the literature although this enzymatic activity has been described for several plants [PMID 192218, 192219, 13821949, 5483919]. One has been purified from wheat germ extract. When the enzymatic activity of this enzyme was tested, the reversible conversion of UDP-L-arabinose (UDP-L-Ara) to UDP-D-xylose (UDP-D-Xyl) was achieved with an equilibrium constant of 1.25 [PMID 5483919]. More recently, the Arabidopsis thaliana MUR4 mutant was described which was shown to be affected in its ability to epimerize UDP-D-Xyl to UDP-L-Ara [PMID 10517829, 12566589]. Although the MUR4 protein was expressed in transgenic yeast cells and shown to possess UDP-D-xylose 4-epimerase activity, the corresponding enzyme has not yet been fully purified. Important Note: In cell wall the majority of arabinose is in a furanose, not pyranose, configuration.
